# RNA processing > organelle machinery > RNA modification > C-to-U RNA editing > PPR-type RNA editing factor activities > RNA editing factor (MEF21)

Organism: Musa acuminata
Source: MapMan bin assignment (PLAZA 5.0)

Genes assigned to this bin (1):
- Ma05_g28510

Identifier: 16.11.3.3.4.16
Parent bin: RNA processing > organelle machinery > RNA modification > C-to-U RNA editing > PPR-type RNA editing factor activities
